Organism: Altericroceibacterium spongiae. Proteins placed by automatic annotation (unreviewed entries).

Member: D-alanine--D-alanine ligase (EC 6.3.2.4). Genes: ddl (D6851_09900, A0A420EKS9)
  2 D-alanine + ATP = D-alanyl-D-alanine + ADP + phosphate + H(+) [RHEA:11224]
Member: UDP-N-acetylmuramate dehydrogenase (EC 1.3.1.98). Genes: murB (D6851_09895, A0A420EKT0)
  UDP-N-acetyl-alpha-D-muramate + NADP(+) = UDP-N-acetyl-3-O-(1-carboxyvinyl)-alpha-D-glucosamine + NADPH + H(+) [RHEA:12248]
Member: glutamate racemase (EC 5.1.1.3). Genes: murI (D6851_11975, A0A420EFE3)
  L-glutamate = D-glutamate [RHEA:12813]
Member: UDP-N-acetylmuramoyl-L-alanine--D-glutamate ligase (EC 6.3.2.9). Genes: murD (D6851_09875, A0A420EKT1)
  UDP-N-acetyl-alpha-D-muramoyl-L-alanine + D-glutamate + ATP = UDP-N-acetyl-alpha-D-muramoyl-L-alanyl-D-glutamate + ADP + phosphate + H(+) [RHEA:16429]
Member: UDP-N-acetylglucosamine 1-carboxyvinyltransferase (EC 2.5.1.7). Genes: murA (D6851_04575, A0A420EP99)
  phosphoenolpyruvate + UDP-N-acetyl-alpha-D-glucosamine = UDP-N-acetyl-3-O-(1-carboxyvinyl)-alpha-D-glucosamine + phosphate [RHEA:18681]
Member: UDP-N-acetylmuramate--L-alanine ligase (EC 6.3.2.8). Genes: murC (D6851_09890, A0A420EKJ8)
  UDP-N-acetyl-alpha-D-muramate + L-alanine + ATP = UDP-N-acetyl-alpha-D-muramoyl-L-alanine + ADP + phosphate + H(+) [RHEA:23372]
Member: UDP-N-acetylmuramoyl-L-alanyl-D-glutamate--2,6-diaminopimelate ligase (EC 6.3.2.13). Genes: murE (D6851_09860, A0A420EKJ7)
  UDP-N-acetyl-alpha-D-muramoyl-L-alanyl-D-glutamate + meso-2,6-diaminopimelate + ATP = UDP-N-acetyl-alpha-D-muramoyl-L-alanyl-gamma-D-glutamyl-meso-2,6-diaminopimelate + ADP + phosphate + H(+) [RHEA:23676]
Member: peptidoglycan glycosyltransferase (EC 2.4.99.28). Genes: mtgA (D6851_09070, A0A420EK76), D6851_05780 (A0A420EPV8), D6851_01895 (A0A420ERE5), rodA (D6851_02855, A0A420ERT6)
  [GlcNAc-(1->4)-Mur2Ac(oyl-L-Ala-gamma-D-Glu-L-Lys-D-Ala-D-Ala)](n)-di-trans,octa-cis-undecaprenyl diphosphate + beta-D-GlcNAc-(1->4)-Mur2Ac(oyl-L-Ala-gamma-D-Glu-L-Lys-D-Ala-D-Ala)-di-trans,octa-cis-undecaprenyl diphosphate = [GlcNAc-(1->4)-Mur2Ac(oyl-L-Ala-gamma-D-Glu-L-Lys-D-Ala-D-Ala)](n+1)-di-trans,octa-cis-undecaprenyl diphosphate + di-trans,octa-cis-undecaprenyl diphosphate + H(+) [RHEA:23708]
Member: UDP-N-acetylmuramoyl-tripeptide--D-alanyl-D-alanine ligase (EC 6.3.2.10). Genes: murF (D6851_09865, A0A420EKS2)
  D-alanyl-D-alanine + UDP-N-acetyl-alpha-D-muramoyl-L-alanyl-gamma-D-glutamyl-meso-2,6-diaminopimelate + ATP = UDP-N-acetyl-alpha-D-muramoyl-L-alanyl-gamma-D-glutamyl-meso-2,6-diaminopimeloyl-D-alanyl-D-alanine + ADP + phosphate + H(+) [RHEA:28374]
Member: phospho-N-acetylmuramoyl-pentapeptide-transferase (EC 2.7.8.13). Genes: mraY (D6851_09870, A0A420EKI1)
  UDP-N-acetyl-alpha-D-muramoyl-L-alanyl-gamma-D-glutamyl-meso-2,6-diaminopimeloyl-D-alanyl-D-alanine + di-trans,octa-cis-undecaprenyl phosphate = di-trans,octa-cis-undecaprenyl diphospho-N-acetyl-alpha-D-muramoyl-L-alanyl-D-glutamyl-meso-2,6-diaminopimeloyl-D-alanyl-D-alanine + UMP [RHEA:28386]
Member: undecaprenyldiphospho-muramoylpentapeptide beta-N-acetylglucosaminyltransferase (EC 2.4.1.227). Genes: murG (D6851_09885, A0A420EKJ1)
  di-trans,octa-cis-undecaprenyl diphospho-N-acetyl-alpha-D-muramoyl-L-alanyl-D-glutamyl-meso-2,6-diaminopimeloyl-D-alanyl-D-alanine + UDP-N-acetyl-alpha-D-glucosamine = di-trans,octa-cis-undecaprenyl diphospho-[N-acetyl-alpha-D-glucosaminyl-(1->4)]-N-acetyl-alpha-D-muramoyl-L-alanyl-D-glutamyl-meso-2,6-diaminopimeloyl-D-alanyl-D-alanine + UDP + H(+) [RHEA:31227]
Other members. Genes: D6851_08870 (A0A420EK41), murJ (D6851_06335, A0A420ELU6), D6851_06395 (A0A420EM45), D6851_07260 (A0A420EM92), D6851_02710 (A0A420ESE8)

Pathway: peptidoglycan biosynthesis (cell wall biogenesis) in Altericroceibacterium spongiae.
